# Drug metabolism - other enzymes - Paramormyrops kingsleyae
KEGG pathway pki00983
Organism: Paramormyrops kingsleyae (Eukaryotes > Animals > Fishes > other Teleostei)
Derived from the reference map by orthology, which does not show that the pathway is active here.
Class: Metabolism > Xenobiotics biodegradation and metabolism

[Reactions]
  5'-Deoxy-5-fluorocytidine => Doxifluridine (JP19/INN). 5'-Deoxy-5-fluorocytidine + H2O <=> 5'-Deoxy-5-fluorouridine + Ammonia (R08221, EC 3.5.4.5). Catalysed by cytidine deaminase: cdaa (111855720); cytidine deaminase: cdadc1 (111843675).
  Doxifluridine (JP19/INN) => Fluorouracil (JP19/USP/INN). 5'-Deoxy-5-fluorouridine + Orthophosphate <=> 5-FU + 5-Deoxyribose-1-phosphate (R08222, EC 2.4.2.4). Catalysed by thymidine phosphorylase: tymp (111846145).
  Fluorouracil (JP19/USP/INN) => 5,6-Dihydro-5-fluorouracil. 5-FU + NADPH + H+ <=> 5,6-Dihydro-5-fluorouracil + NADP+ (R08226, EC 1.3.1.2). Catalysed by dihydropyrimidine dehydrogenase (NADP+): dpyda (111840098).
  5,6-Dihydro-5-fluorouracil => alpha-Fluoro-beta-ureidopropionic acid. 5,6-Dihydro-5-fluorouracil + H2O <=> alpha-Fluoro-beta-ureidopropionic acid (R08227, EC 3.5.2.2). Catalysed by dihydropyrimidinase: dpys (111845908).
  alpha-Fluoro-beta-ureidopropionic acid => alpha-Fluoro-beta-alanine. alpha-Fluoro-beta-ureidopropionic acid + H2O <=> alpha-Fluoro-beta-alanine + CO2 + Ammonia (R08228, EC 3.5.1.6). Catalysed by beta-ureidopropionase: upb1 (111855122).
  Fluorouracil (JP19/USP/INN) <=> 5-Fluorouridine. 5-FU + alpha-D-Ribose 1-phosphate <=> 5-Fluorouridine + Orthophosphate (R08229, EC 2.4.2.3). Catalysed by uridine phosphorylase: upp1 (111850435), upp2 (111858378).
  5-Fluorouridine => 5-Fluorouridine monophosphate. 5-Fluorouridine + ATP <=> 5-Fluorouridine monophosphate + ADP (R08232, EC 2.7.1.48). Catalysed by uridine kinase: uck2 (111834918), uckl1b (111837079), uck1 (111841869), uck2b (111847559), 111854050.
  5-Fluorouridine monophosphate => 5-Fluorouridine diphosphate. ATP + 5-Fluorouridine monophosphate <=> ADP + 5-Fluorouridine diphosphate (R11891, EC 2.7.4.14). Catalysed by UMP-CMP kinase: cmpk1 (111836628), 111860341.
  5-Fluorouridine diphosphate => 5-Fluorodeoxyuridine diphosphate. 5-Fluorodeoxyuridine diphosphate + Thioredoxin disulfide + H2O <=> 5-Fluorouridine diphosphate + Thioredoxin (R11893, EC 1.17.4.1). Catalysed by ribonucleoside-diphosphate reductase subunit M1: rrm1 (111852165); ribonucleoside-diphosphate reductase subunit M2: rrm2b (111848258), rrm2 (111851171).
  5-Fluorodeoxyuridine diphosphate => 5-Fluorodeoxyuridine triphosphate. ATP + 5-Fluorodeoxyuridine diphosphate <=> ADP + 5-Fluorodeoxyuridine triphosphate (R11895, EC 2.7.4.6). Catalysed by nucleoside-diphosphate kinase: nme2a (111833193), 111836873, nme6 (111837775), 111841915, 111843268, nme7 (111856258).
  5-Fluorodeoxyuridine triphosphate => 5-Fluorodeoxyuridine monophosphate. 5-Fluorodeoxyuridine triphosphate + H2O <=> 5-Fluorodeoxyuridine monophosphate + Diphosphate (R11896, EC 3.6.1.23). Catalysed by dUTP diphosphatase: dut (111845069), dut (111846714).
  5-Fluorodeoxyuridine monophosphate => 5-Fluorodeoxyuridine diphosphate. ATP + 5-Fluorodeoxyuridine monophosphate <=> ADP + 5-Fluorodeoxyuridine diphosphate (R11892, EC 2.7.4.14). Catalysed by UMP-CMP kinase: cmpk1, 111860341.
  5-Fluorouridine diphosphate => 5-Fluorouridine triphosphate. ATP + 5-Fluorouridine diphosphate <=> ADP + 5-Fluorouridine triphosphate (R11894, EC 2.7.4.6). Catalysed by nucleoside-diphosphate kinase: nme2a, 111836873, nme6, 111841915, 111843268, nme7.
  Fluorouracil (JP19/USP/INN) <=> Floxuridine (USP/INN). 5-FU + 2-Deoxy-D-ribose 1-phosphate <=> 5-Fluorodeoxyuridine + Orthophosphate (R08230, EC 2.4.2.4). Catalysed by thymidine phosphorylase: tymp.
  Floxuridine (USP/INN) => 5-Fluorodeoxyuridine monophosphate. 5-Fluorodeoxyuridine + ATP <=> 5-Fluorodeoxyuridine monophosphate + ADP (R08233, EC 2.7.1.21). Catalysed by thymidine kinase: tk2 (111832982), 111839610, tk1 (111846588).
  Fluorouracil (JP19/USP/INN) => 5-Fluorouridine monophosphate. 5-FU + 5-Phospho-alpha-D-ribose 1-diphosphate <=> 5-Fluorouridine monophosphate + Diphosphate (R08231, EC 2.4.2.10). Catalysed by uridine monophosphate synthetase: umps (111848124).
  Mercaptopurine (INN) => 6-Thiourate. 6-Mercaptopurine + 2 H2O + 2 Oxygen <=> 6-Thiourate + 2 Hydrogen peroxide (R08235, EC 1.17.3.2). Catalysed by xanthine dehydrogenase/oxidase: xdh (111834729).
  Mercaptopurine (INN) => 6-Methylmercaptopurine. 6-Mercaptopurine + S-Adenosyl-L-methionine <=> 6-Methylmercaptopurine + S-Adenosyl-L-homocysteine (R08236, EC 2.1.1.67). Catalysed by thiopurine S-methyltransferase: tpmt (111843854).
  6-Methylmercaptopurine => 6-Methylthiopurine 5'-monophosphate ribonucleotide. 6-Methylmercaptopurine + 5-Phospho-alpha-D-ribose 1-diphosphate <=> 6-Methylthiopurine 5'-monophosphate ribonucleotide + Diphosphate (R08238, EC 2.4.2.8). Catalysed by hypoxanthine phosphoribosyltransferase: 111833025, hprt1 (111836376), 111860563.
  Mercaptopurine (INN) => 6-Thioinosine-5'-monophosphate. 6-Mercaptopurine + 5-Phospho-alpha-D-ribose 1-diphosphate <=> 6-Thioinosine-5'-monophosphate + Diphosphate (R08237, EC 2.4.2.8). Catalysed by hypoxanthine phosphoribosyltransferase: 111833025, hprt1, 111860563.
  6-Thioinosine-5'-monophosphate => 6-Methylthiopurine 5'-monophosphate ribonucleotide. 6-Thioinosine-5'-monophosphate + S-Adenosyl-L-methionine <=> 6-Methylthiopurine 5'-monophosphate ribonucleotide + S-Adenosyl-L-homocysteine (R08239, EC 2.1.1.67). Catalysed by thiopurine S-methyltransferase: tpmt.
  6-Thioinosine-5'-monophosphate => 6-Thioxanthine 5'-monophosphate. 6-Thioinosine-5'-monophosphate + NAD+ + H2O <=> 6-Thioxanthine 5'-monophosphate + NADH + H+ (R08240, EC 1.1.1.205). Catalysed by IMP dehydrogenase: 111833258, 111836008, impdh2 (111855840).
  6-Thioxanthine 5'-monophosphate => 6-Thioguanosine monophosphate. 6-Thioxanthine 5'-monophosphate + ATP + L-Glutamine + H2O <=> 6-Thioguanosine monophosphate + AMP + Diphosphate + L-Glutamate (R08244, EC 6.3.5.2). Catalysed by GMP synthase (glutamine-hydrolysing): gmps (111833818).
  6-Thioguanosine monophosphate => 6-Methylthioguanosine monophosphate. 6-Thioguanosine monophosphate + S-Adenosyl-L-methionine <=> 6-Methylthioguanosine monophosphate + S-Adenosyl-L-homocysteine (R08246, EC 2.1.1.67). Catalysed by thiopurine S-methyltransferase: tpmt.
  6-Mercaptopurine ribonucleoside triphosphate => 6-Thioinosine-5'-monophosphate. 6-Mercaptopurine ribonucleoside triphosphate + H2O <=> 6-Thioinosine-5'-monophosphate + Diphosphate (R08243, EC 3.6.1.66). Catalysed by XTP/dITP diphosphohydrolase: itpa (111847639).
  Tioguanine (INN) => 6-Thioguanosine monophosphate. Thioguanine + 5-Phospho-alpha-D-ribose 1-diphosphate <=> 6-Thioguanosine monophosphate + Diphosphate (R08245, EC 2.4.2.8). Catalysed by hypoxanthine phosphoribosyltransferase: 111833025, hprt1, 111860563.
  Isoniazid (JP19/USP/INN) => N-Acetylisoniazid. Acetyl-CoA + Isoniazid <=> CoA + N-Acetylisoniazid (R08248, EC 2.3.1.5). Catalysed by arylamine N-acetyltransferase: 111832738.
  Acetylhydrazine => N,N'-Diacetylhydrazine. Acetyl-CoA + Acetylhydrazine <=> CoA + N,N'-Diacetylhydrazine (R08250, EC 2.3.1.5). Catalysed by arylamine N-acetyltransferase: 111832738.
  Hydrazine => Acetylhydrazine. Acetyl-CoA + Hydrazine <=> CoA + Acetylhydrazine (R11902, EC 2.3.1.5). Catalysed by arylamine N-acetyltransferase: 111832738.
  Hepatotoxins => R-S-Glutathione. Hepatotoxins + Glutathione <=> R-S-Glutathione (R11905, EC 2.5.1.18). Catalysed by glutathione S-transferase: 111834315, 111842062, 111842063, gstr (111846877), mgst2 (111847327), mgst3a (111847513), mgst1 (111851871), gstt2 (111852736), gsta.1 (111852807), 111858733, 111858740, gstt1a (111858750), mgst3b (111859643); glutathione S-transferase P: 111832815, gstp1.2 (111835465).
  SN-38 => SN38 glucuronide. SN-38 + UDP-glucuronate <=> SN38 glucuronide + UDP (R08259, EC 2.4.1.17). Catalysed by glucuronosyltransferase: 111839405, 111839406, 111839733, 111841104, 111841106, 111858344.
  SN38 glucuronide => SN-38. SN38 glucuronide + H2O <=> SN-38 + D-Glucuronate (R08260, EC 3.2.1.31). Catalysed by beta-glucuronidase: gusb (111854711).
